PpGpp biosynthesis in Cryobacterium cheniae

Class: Purine metabolism. Proteins placed by automatic annotation (unreviewed entries).

Sub-pathway: ppGpp from GTP
Step 1 of 2: GTP diphosphokinase (EC 2.7.6.5). Genes: E3T23_12425 (A0A4R8XPI9)
  GTP + ATP = guanosine 3'-diphosphate 5'-triphosphate + AMP [RHEA:22088]
